methionine salvage pathway

Organism: Brachypodium distachyon
Source: BrachyCyc Gramene table (computationally predicted pathway/genome database)
The source copy stores no step order; order and directions below are inferred from shared metabolites.

Steps:
1. S-methyl-5'-thioadenosine + H2O => 5-(methylsulfanyl)-D-ribose + adenine (EC 3.2.2.9, 3.2.2.16; METHYLTHIOADENOSINE-NUCLEOSIDASE-RXN)
   enzyme: unnamed (annotated "nucleoside metabolic process"), encoded by BRADI1G51720
2. ATP + 5-(methylsulfanyl)-D-ribose => H+ + ADP + S-methyl-5-thio-α-D-ribose 1-phosphate (EC 2.7.1.100; 5-METHYLTHIORIBOSE-KINASE-RXN)
   enzyme: S-methyl-5-thioribose kinase activity, encoded by BRADI5G25610
3. L-methionine + a 2-oxo carboxylate <=> 4-(methylsulfanyl)-2-oxobutanoate + a proteinogenic amino acid (EC 2.6.1.88; R15-RXN)
   enzyme: carbon-sulfur lyase activity, encoded by BRADI2G34400, BRADI2G04290
   enzyme: 1-aminocyclopropane-1-carboxylate synthase activity, encoded by BRADI1G49966

Genes (5): BRADI1G51720, BRADI5G25610, BRADI2G34400, BRADI1G49966, BRADI2G04290

Identifier: PWY-4361
Pathway class: S-methyl-5-thio-α-D-ribose 1-phosphate Degradation
Linked pathways: S-methyl-5-thio-α-D-ribose 1-phosphate -> S-methyl-5'-thioadenosine degradation II; L-methionine -> S-adenosylmethionine biosynthesis

Summary (from the reference record of this pathway):
General Background Polyamines, organic molecules with multiple amino groups, are critical for proper regulation of the cell cycle, and are synthesized in large amounts in rapidly growing cells. During polyamine synthesis L-methionine is consumed through the utilization of S-adenosyl-L-methionine (SAM), in a reaction that releases S-methyl-5'-thioadenosine (MTA) (see the pathway spermidine biosynthesis I for an example). MTA is a strong inhibitor of polyamine biosynthesis and transmethylation reactions, and its concentration is tightly regulated. This control is achieved through the methionine salvage I (bacteria and plants) pathway, where MTA is recycled through a series of reactions that convert its 5-methylthio-D-ribose moiety to L-methionine. About This Pathway The methionine salvage pathway is found in a wide variety of organisms, including bacteria, protozoa, plants and mammals. It has been partially characterized for a number of organisms, including rat [PMID 7852397, 7068632, 7007366], plants, yeast [PMID 3906034], bacteria and protozal parasites [PMID 8585735, 11443076]. The best characterized pathway is from the Gram-negative bacterium Klebsiella pneumoniae [PMID 8694776, 11371200, 9880484, 7852397, 8227039]. However, the initial steps of the methionine salvage pathway, between S-methyl-5'-thioadenosine (MTA) and 5-methylthioribulose-1-phosphate (MTRP), are different between microorganisms (such as the bacteria Klebsiella pneumoniae [PMID 8694776] and Bacillus subtilis [PMID 12022921]), protozoa (such as Giardia intestinalis and Plasmodium falciparum [PMID 2854458]) and mammalian cells. This pathway shows the methionine salvage pathway utilized by most bacteria. In all cases, MTRP is subsequently recycled to L-methionine by the same route. This metabolic differences in the first step of the pathway are being exploited for developing new drugs targeted against pathogenic microorganisms that utilize the MTA nucleosidase-MTR kinase pathway [PMID 2854458, 2153115, 1929327]. MTRP is coverted to 5-(methylthio)-2,3-dioxopentyl phosphate by the extraction of a water molecule, and the later is converted to 1,2-dihydroxy-5-(methylthio)pent-1-en-3-one by the enzyme 2,3-diketo-5-methylthiopentyl-1-phosphate enolase, which at least in some strains, such as Bacillus subtilis, is a member of the RubisCO protein family [PMID 17352497]. 1,2-dihydroxy-5-(methylthio)pent-1-en-3-one can be oxidized to 2-oxo-4-methylthiobutanoate (KMTB) non-enzymatically in the presence of air [PMID 7852397]. However, in the cell this reaction is catalyzed by the enzyme acireductone dioxygenase [Ni(II)-requiring] [PMID 11371200, 9880484]. It is yet unknown whether the non-enzymatic reaction occurs in vivo [PMID 7852397]. 1,2-dihydroxy-5-(methylthio)pent-1-en-3-one can also be oxidized to formate and 3-S-methylmercaptopropionate, which is a shunt of the methionine salvage pathway (see methylthiopropionate biosynthesis) [PMID 11371200, 9880484, 7852397]. Interestingly, the two reactions are catalyzed by enzymes that share a common polypeptide sequence and differ only in the metal ion present. The Fe-ARD enzyme catalyzes the conversion to 2-oxo-4-methylthiobutanoate, while the Ni-ARD enzyme produces 3-S-methylmercaptopropionate [PMID 12022880]. The purpose of this off-pathway reaction is yet unknown; it may, however, provide a mechanism for regulating L-methionine levels in vivo [PMID 11371200]. This Pathway in Plants: In plants, this methionine recycling pathway is known as the MTA or Yang Cycle. While studying the production of ethylene in apple fruit tissue, Baur and Yang noted that, although methionine was in quantities sufficient for the production of ethylene only for a few hours, ethylene was being produced for months. Since no volatile sulfur was detected, it was postulated that it was recycled to replenish the methionine pool. It was later shown that the methylthio group of MTA was recycled to methionine via 5'-methylthioribose (MTR) and 5'-methylthioribose-1-phosphate (MTR-1-P). It was initially thought that this methylthio group was transferred to a four carbon acceptor molecule such as homoserine to regenerate methionine. Later studies however showed that in plants, like in yeast cells, rat liver and bacterial extracts, the ribose moiety of MTA was also incorporated into the 2-aminobutyrate moiety of methionine. In animals, MTA is also recycled to methionine but not through the production of MTR. Instead, MTA is phosphorolytically cleaved by MTA phosphorylase (EC 2.4.2.28) to yield MTR-1-P. Although the participation of α-keto-γ-methylthiobutyric acid (KMB) as an intermediate in the Yang Cycle has been demonstrated in avocado extracts, little is known of the exact nature of the intermediates involved in the rest of the cycle. Key Notes on the plant Enzymes: Few enzymes have been characterized in plants for this pathway, and even fewer have been characterized with nucleic and/or protein sequences. The section of the pathway from SAM to MTR is fairly well characterized with enzymes purified from several species: methionine-adenosyltransferases (SAM), ACC synthases, MTA nucleosidases and MTR kinases. The latter part of the pathway, leading to the formation of KMB, has proven elusive. The conversion of KMB to methionine appears to occur rapidly as KMB does not seem to accumulate in plants. Recently, an enzyme from rice catalyzing the Fe2+-acireductone dioxygenase step (EC 1.13.11.54) has been isolated. This enzyme appears to have a preference for Fe2+ rather than Ni2+ suggesting the enzyme might be involved mostly in the methionine salvage I (bacteria and plants) rather than the shunt pathway producing the cytotoxic compound 3-S-methylthiopropionate (methylthiopropionate biosynthesis) [PMID 16297065]. Review: [PMID 19946895]
